Polysaccharide metabolism (Starch, Cellulose, Chitin, and Xylan) in Aspergillus oryzae
Subsystem of Aor_draft (panAsp-GEM), a genome-scale metabolic model of Aspergillus oryzae. It holds 161 reactions and 106 genes.

- N-acetyl-D-glucosamine 1-phosphate + UTP ⇌ diphosphate + UDP-N-acetyl-D-glucosamine in the cytoplasm. UDP-N-acetylglucosamine pyrophosphorylase (EC 2.7.7.23), encoded by AO090038000595.
- UDP-N-acetyl-D-glucosamine ⇌ UDP-N-acetyl-D-galactosamine in the cytoplasm. UDP-glucose 4-epimerase (EC 5.1.3.7), encoded by AO090010000463.
- UDP-N-acetyl-D-glucosamine ⇌ UDP-N-acetyl-D-galactosamine in the cytoplasm. UDP-glucose 4-epimerase (EC 5.1.3.7), encoded by AO090005001490.
- UDP-N-acetyl-D-glucosamine → chitin + UDP in the cytoplasm. Chitin synthase (EC 2.4.1.16), encoded by AO090701000589;AO090012000084;AO090026000212;AO090005001370;AO090005001371.
- 2 chitin + H2O → chitobiose in the cytoplasm. Chitinase (EC 3.2.1.14), encoded by AO090023000367.
- chitobiose + H2O → 2 N-acetyl-D-glucosamine in the cytoplasm. Beta-N-acetylglucosaminidase (EC 3.2.1.52), encoded by AO090103000019.
- ATP + N-acetyl-D-glucosamine → ADP + N-acetyl-D-glucosamine 6-phosphate in the cytoplasm. N-acetylglucosamine kinase (EC 2.7.1.59), encoded by AO090102000400.
- H2O + N-acetyl-D-glucosamine 6-phosphate → acetate + D-glucosamine 6-phosphate in the cytoplasm. N-acetylglucosamine-6-phosphate deacetylase (EC 3.5.1.25), encoded by AO090103000023.
- D-glucosamine 6-phosphate + H2O → beta-D-fructofuranose 6-phosphate + NH3 in the cytoplasm. Glucosamine-6-phosphate deaminase (EC 3.5.99.6), encoded by AO090103000020.
- 2 chitin + H2O → chitobiose in the cytoplasm. Chitinase (EC 3.2.1.14), encoded by AO090020000207.
- 2 chitin + H2O → chitobiose in the cytoplasm. Chitinase (EC 3.2.1.14), encoded by AO090102000586.
- 2 chitin + H2O → chitobiose in the cytoplasm. Chitinase (EC 3.2.1.14), encoded by AO090020000231.
- 2 chitin + H2O → chitobiose in the cytoplasm. Chitinase (EC 3.2.1.14), encoded by AO090102000563.
- 2 chitin + H2O → chitobiose in the cytoplasm. Chitinase (EC 3.2.1.14), encoded by AO090102000592;AO090102000591.
- 2 chitin + H2O → chitobiose in the cytoplasm. Chitinase (EC 3.2.1.14), encoded by AO090003000464.
- 2 chitin + H2O → chitobiose in the cytoplasm. Chitinase (EC 3.2.1.14), encoded by AO090005000815.
- 2 chitin + H2O → chitobiose in the cytoplasm. Chitinase (EC 3.2.1.14), encoded by AO090103000218.
- chitin + H2O → N-acetyl-D-glucosamine in the cytoplasm. Chitinase (EC 3.2.1.14), encoded by AO090023000367.
- chitin + H2O → N-acetyl-D-glucosamine in the cytoplasm. Chitinase (EC 3.2.1.14), encoded by AO090020000207.
- chitin + H2O → N-acetyl-D-glucosamine in the cytoplasm. Chitinase (EC 3.2.1.14), encoded by AO090102000586.
- chitin + H2O → N-acetyl-D-glucosamine in the cytoplasm. Chitinase (EC 3.2.1.14), encoded by AO090020000231.
- chitin + H2O → N-acetyl-D-glucosamine in the cytoplasm. Chitinase (EC 3.2.1.14), encoded by AO090102000563.
- chitin + H2O → N-acetyl-D-glucosamine in the cytoplasm. Chitinase (EC 3.2.1.14), encoded by AO090102000592;AO090102000591.
- chitin + H2O → N-acetyl-D-glucosamine in the cytoplasm. Chitinase (EC 3.2.1.14), encoded by AO090003000464.
- chitin + H2O → N-acetyl-D-glucosamine in the cytoplasm. Chitinase (EC 3.2.1.14), encoded by AO090005000815.
- chitin + H2O → N-acetyl-D-glucosamine in the cytoplasm. Chitinase (EC 3.2.1.14), encoded by AO090103000218.
- chitin + H2O → acetate + chitosan in the cytoplasm. Chitin deacetylase (EC 3.5.1.41), encoded by AO090023000239;AO090023000238.
- chitosan → D-glucosamine in the cytoplasm. Chitosanase (EC 3.2.1.132), encoded by AO090011000027;AO090020000697.
- ATP + D-glucosamine → ADP + D-glucosamine 6-phosphate in the cytoplasm. Hexokinase (EC 2.7.1.1), encoded by AO090001000710.
- ATP + D-glucosamine → ADP + D-glucosamine 6-phosphate in the cytoplasm. Hexokinase (EC 2.7.1.1), encoded by AO090003001508.
- ATP + D-glucosamine → ADP + D-glucosamine 6-phosphate in the cytoplasm. Hexokinase (EC 2.7.1.1), encoded by AO090005000003.
- ATP + D-glucosamine → ADP + D-glucosamine 6-phosphate in the cytoplasm. Hexokinase (EC 2.7.1.1), encoded by AO090005000083.
- ATP + D-glucosamine → ADP + D-glucosamine 6-phosphate in the cytoplasm. Hexokinase (EC 2.7.1.1), encoded by AO090012000259.
- chitosan → D-glucosamine in the cytoplasm. Chitosanase (EC 3.2.1.132), encoded by AO090011000027;AO090020000697.
- chitin + H2O → acetate + chitosan in the cytoplasm. Chitin deacetylase (EC 3.5.1.41), encoded by AO090003001241.
- UDP-N-acetyl-D-glucosamine → chitin + UDP in the cytoplasm. Chitin synthase (EC 2.4.1.16), encoded by AO090011000449.
- UDP-N-acetyl-D-glucosamine → chitin + UDP in the cytoplasm. Chitin synthase (EC 2.4.1.16), encoded by AO090701000589;AO090012000084;AO090026000212;AO090005001370;AO090005001371.
- UDP-N-acetyl-D-glucosamine → chitin + UDP in the cytoplasm. Chitin synthase (EC 2.4.1.16), encoded by AO090206000079.
- UDP-N-acetyl-D-glucosamine → chitin + UDP in the cytoplasm. Chitin synthase (EC 2.4.1.16), encoded by AO090701000589;AO090012000084;AO090026000212;AO090005001370;AO090005001371.
- UDP-N-acetyl-D-glucosamine → chitin + UDP in the cytoplasm. Chitin synthase (EC 2.4.1.16), encoded by AO090701000589;AO090012000084;AO090026000212;AO090005001370;AO090005001371.
- UDP-N-acetyl-D-glucosamine → chitin + UDP in the cytoplasm. Chitin synthase (EC 2.4.1.16), encoded by AO090701000589;AO090012000084;AO090026000212;AO090005001370;AO090005001371.
- UDP-N-acetyl-D-glucosamine → chitin + UDP in the cytoplasm. Chitin synthase (EC 2.4.1.16), encoded by AO090113000128.
- UDP-N-acetyl-D-glucosamine → chitin + UDP in the cytoplasm. Chitin synthase (EC 2.4.1.16), encoded by AO090005000579.
- UDP-N-acetyl-D-glucosamine → chitin + UDP in the cytoplasm. Chitin synthase (EC 2.4.1.16), encoded by AO090701000589;AO090012000084;AO090026000212;AO090005001370;AO090005001371.
- UDP-N-acetyl-D-glucosamine → chitin + UDP in the cytoplasm. Chitin synthase (EC 2.4.1.16), encoded by AO090026000321.
- UDP-N-acetyl-D-glucosamine → chitin + UDP in the cytoplasm. Chitin synthase (EC 2.4.1.16), encoded by AO090026000323.
- UDP-N-acetyl-D-glucosamine → chitin + UDP in the cytoplasm. Chitin synthase (EC 2.4.1.16), no gene assigned.
- UDP-glucose → 1,3-beta-D-glucan + UDP in the cytoplasm. 1,3-beta-glucan synthase (EC 2.4.1.34), encoded by AO090009000174 and AO090009000686.
- 1,3-beta-D-glucan → alpha-D-glucose in the cytoplasm. Exo-beta-1,3-glucanase (EC 3.2.1.58), encoded by AO090003000990.
- cellulose → 1,3-beta-D-glucan in the extracellular. Endoglucanase (EC 3.2.1.4), encoded by AO090011000715;AO090005001553.
- 1,3-beta-D-glucan → alpha-D-glucose in the extracellular. Exo-beta-1,3-glucanase (EC 3.2.1.58), encoded by AO090023000365.
- 1,3-beta-D-glucan → alpha-D-glucose in the extracellular. Exo-beta-1,3-glucanase (EC 3.2.1.58), encoded by AO090020000144;AO090020000145.
- 1,3-beta-D-glucan → alpha-D-glucose in the extracellular. Exo-beta-1,3-glucanase (EC 3.2.1.58), encoded by AO090001000604.
- 1,3-beta-D-glucan → alpha-D-glucose in the extracellular. Exo-beta-1,3-glucanase (EC 3.2.1.58), encoded by AO090011000362.
- cellulose → 1,3-beta-D-glucan in the extracellular. Endoglucanase (EC 3.2.1.4), encoded by AO090011000715;AO090005001553.
- cellulose → 1,3-beta-D-glucan in the extracellular. Endoglucanase (EC 3.2.1.4), encoded by AO090001000221;AO090023000787.
- cellulose → 1,3-beta-D-glucan in the extracellular. Endoglucanase (EC 3.2.1.4), encoded by AO090003000905.
- cellulose → 1,3-beta-D-glucan in the extracellular. Endoglucanase (EC 3.2.1.4), encoded by AO090026000102.
- 6 cellulose + 6 H2O → cellobiose + cellotriose + D-glucose in the extracellular. Cellulose 1,4-beta-cellobiosidase (EC 3.2.1.91), encoded by AO090001000348;AO090012000941.
- cellobiose → 2 1,3-beta-D-glucan in the extracellular. Endoglucanase (EC 3.2.1.4), encoded by AO090011000715;AO090005001553.
- cellobiose → 2 1,3-beta-D-glucan in the extracellular. Endoglucanase (EC 3.2.1.4), encoded by AO090011000715;AO090005001553.
- cellobiose → 2 1,3-beta-D-glucan in the extracellular. Endoglucanase (EC 3.2.1.4), encoded by AO090001000221;AO090023000787.
- cellobiose → 2 1,3-beta-D-glucan in the extracellular. Endoglucanase (EC 3.2.1.4), encoded by AO090003000905.
- cellobiose → 2 1,3-beta-D-glucan in the extracellular. Endoglucanase (EC 3.2.1.4), encoded by AO090026000102.
- cellobiose → 2 beta-D-glucose in the extracellular. Beta-glucosidase (EC 3.2.1.21), encoded by AO090011000140.
- cellobiose → 2 beta-D-glucose in the extracellular. Beta-glucosidase (EC 3.2.1.21), encoded by AO090003001511;AO090103000127;AO090012000135.
- cellobiose → 2 beta-D-glucose in the extracellular. Beta-glucosidase (EC 3.2.1.21), encoded by AO090009000356.
- cellobiose → 2 beta-D-glucose in the extracellular. Beta-glucosidase (EC 3.2.1.21), encoded by AO090003001511;AO090103000127;AO090012000135.
- cellobiose → 2 beta-D-glucose in the extracellular. Beta-glucosidase (EC 3.2.1.21), encoded by AO090120000075.
- cellobiose → 2 beta-D-glucose in the extracellular. Beta-glucosidase (EC 3.2.1.21), encoded by AO090701000841.
- cellobiose ⇌ cellobiono-1,5-lactone in the extracellular. Cellobiose dehydrogenase (EC 1.1.99.18), encoded by AO090102000032.
- cellobiose ⇌ cellobiono-1,5-lactone in the extracellular. Cellobiose dehydrogenase (EC 1.1.99.18), encoded by AO090102000058.
- 6 cellulose + 6 H2O → cellobiose + cellotriose + D-glucose in the extracellular. Cellulose 1,4-beta-cellobiosidase (EC 3.2.1.91), encoded by AO090038000439.
- 6 cellulose + 6 H2O → cellobiose + cellotriose + D-glucose in the extracellular. Cellulose 1,4-beta-cellobiosidase (EC 3.2.1.91), encoded by AO090001000348;AO090012000941.
- 6 cellulose + 6 H2O → cellobiose + cellotriose + D-glucose in the extracellular. Cellulose 1,4-beta-cellobiosidase (EC 3.2.1.91), encoded by AO090010000314.
- cellobiose → 2 beta-D-glucose in the cytoplasm. Beta-glucosidase (EC 3.2.1.21), encoded by AO090003000497.
- cellobiose → 2 beta-D-glucose in the cytoplasm. Beta-glucosidase (EC 3.2.1.21), encoded by AO090701000253;AO090010000034;AO090701000244.
- cellobiose → 2 beta-D-glucose in the cytoplasm. Beta-glucosidase (EC 3.2.1.21), encoded by AO090001000544.
- cellobiose → 2 beta-D-glucose in the cytoplasm. Beta-glucosidase (EC 3.2.1.21), encoded by AO090009000554;AO090102000493;AO090009000552.
- cellobiose → 2 beta-D-glucose in the cytoplasm. Beta-glucosidase (EC 3.2.1.21), encoded by AO090166000090.
- cellobiose → 2 beta-D-glucose in the cytoplasm. Beta-glucosidase (EC 3.2.1.21), encoded by AO090701000253;AO090010000034;AO090701000244.
- cellobiose → 2 beta-D-glucose in the cytoplasm. Beta-glucosidase (EC 3.2.1.21), encoded by AO090701000274.
- cellobiose → 2 beta-D-glucose in the cytoplasm. Beta-glucosidase (EC 3.2.1.21), encoded by AO090113000148.
- cellobiose → 2 beta-D-glucose in the cytoplasm. Beta-glucosidase (EC 3.2.1.21), encoded by AO090038000425;AO090038000223.
- cellobiose → 2 beta-D-glucose in the cytoplasm. Beta-glucosidase (EC 3.2.1.21), encoded by AO090038000425;AO090038000223.
- cellobiose ⇌ cellobiono-1,5-lactone in the cytoplasm. Cellobiose dehydrogenase (EC 1.1.99.18), encoded by AO090010000757.
- cellobiose ⇌ cellobiono-1,5-lactone in the cytoplasm. Cellobiose dehydrogenase (EC 1.1.99.18), encoded by AO090026000220.
- cellobiose ⇌ cellobiono-1,5-lactone in the cytoplasm. Cellobiose dehydrogenase (EC 1.1.99.18), encoded by AO090113000054.
- glycogen → alpha-D-glucose in the extracellular. Glucoamylase (EC 3.2.1.3), encoded by AO090010000746;AO090003000321.
- glycogen → alpha-D-glucose in the extracellular. Glucoamylase (EC 3.2.1.3), encoded by AO090010000746;AO090003000321.
- starch → alpha-D-glucose in the extracellular. Glucoamylase (EC 3.2.1.3), encoded by AO090010000746;AO090003000321.
- starch → alpha-D-glucose in the extracellular. Glucoamylase (EC 3.2.1.3), encoded by AO090010000746;AO090003000321.
- UDP-glucose → glycogenin + UDP in the cytoplasm. Glycogen synthase (EC 2.4.1.11), encoded by AO090102000361.
- glycogenin → glycogen in the cytoplasm. 1,4-alpha-glucan branching enzyme (EC 2.4.1.18), encoded by AO090010000483.
- glycogen + phosphate → alpha-D-glucose 1-phosphate + limited dextrin-[glycogen phosphorylase] in the cytoplasm. Glycogen phosphorylase (EC 2.4.1.1), encoded by AO090012000601.
- limited dextrin-[glycogen phosphorylase] + H2O → limited dextrin-[debranched glycogen phosphorylase] + maltotetraose in the cytoplasm. Amylo-1,6-glucosidase (EC 3.2.1.33), encoded by AO090005000884.
- maltotetraose + phosphate → alpha-D-glucose 1-phosphate + maltotriose in the cytoplasm. Glycogen phosphorylase (EC 2.4.1.1), encoded by AO090012000601.
- H2O + maltotriose → alpha-D-glucose + maltose in the cytoplasm. Alpha-glucosidase (EC 3.2.1.20), encoded by AO090023000288.
- maltose + maltotriose → beta-D-glucose + maltotetraose in the cytoplasm. Amylo-1,6-glucosidase (EC 2.4.1.25), encoded by AO090005000884.
- H2O + maltotriose → alpha-D-glucose + maltose in the cytoplasm. Alpha-glucosidase (EC 3.2.1.20), encoded by AO090003001209.
- H2O + maltotriose → alpha-D-glucose + maltose in the cytoplasm. Alpha-glucosidase (EC 3.2.1.20), encoded by AO090005001084;AO090038000471.
- H2O + maltotriose → alpha-D-glucose + maltose in the cytoplasm. Alpha-glucosidase (EC 3.2.1.20), encoded by AO090005001084;AO090038000471.
- H2O + maltotriose → alpha-D-glucose + maltose in the cytoplasm. Alpha-glucosidase (EC 3.2.1.20), encoded by AO090038000234;AO090103000129.
- H2O + maltotriose → alpha-D-glucose + maltose in the cytoplasm. Alpha-glucosidase (EC 3.2.1.20), encoded by AO090038000234;AO090103000129.
- glycogen → alpha-D-glucose in the cytoplasm. Alpha-amylase (EC 3.2.1.1), encoded by AO090005001193.
- glycogen → alpha-D-glucose in the cytoplasm. Alpha-amylase (EC 3.2.1.1), encoded by AO090003001498;AO090003001497;AO090120000263.
- H2O + pectate → D-galacturonate in the extracellular. Exo-polygalacturonase (EC 3.2.1.67), encoded by AO090102000139.
- D-galacturonate + NADPH ⇌ L-galactonate + NADP(+) in the cytoplasm. D-Galacturonate reductase (EC 1.1.1.19), no gene assigned.
- L-galactonate → H2O + L-threo-3-deoxy-hexulosonate in the cytoplasm. L-Galactonate dehydratase (EC 4.2.1.-), no gene assigned.
- L-threo-3-deoxy-hexulosonate ⇌ L-glyceraldehyde + pyruvate in the cytoplasm. L-threo-3-deoxy-hexulosonate aldolase (EC 4.1.2.-), no gene assigned.
- L-glyceraldehyde + NADPH → glycerol + NADP(+) in the cytoplasm. Glyceraldehyde reductase (EC 1.1.1.21), no gene assigned.
- 2 chitin + H2O → chitobiose in the extracellular. Chitinase (EC 3.2.1.14), encoded by AO090003000680.
- chitobiose + H2O → 2 N-acetyl-D-glucosamine in the extracellular. Beta-N-acetylglucosaminidase (EC 3.2.1.52), encoded by AO090005000639.
- 2 chitin + H2O → chitobiose in the extracellular. Chitinase (EC 3.2.1.14), encoded by AO090012000041.
- 2 chitin + H2O → chitobiose in the extracellular. Chitinase (EC 3.2.1.14), encoded by AO090103000180.
- chitin + H2O → N-acetyl-D-glucosamine in the extracellular. Chitinase (EC 3.2.1.14), encoded by AO090003000680.
- chitin + H2O → N-acetyl-D-glucosamine in the extracellular. Chitinase (EC 3.2.1.14), encoded by AO090012000041.
- chitin + H2O → N-acetyl-D-glucosamine in the extracellular. Chitinase (EC 3.2.1.14), encoded by AO090103000180.
- chitin + H2O → acetate + chitosan in the extracellular. Chitin deacetylase (EC 3.5.1.41), encoded by AO090023000239;AO090023000238.
- chitosan → D-glucosamine in the extracellular. Chitosanase (EC 3.2.1.132), encoded by AO090113000063.
- UDP-glucose → 1,3-beta-D-glucan + UDP in the cytoplasm. Alpha-1,3-glucan synthase (EC 2.4.1.34), encoded by AO090010000106;AO090026000523;AO090003001500.
- UDP-glucose → 1,3-beta-D-glucan + UDP in the cytoplasm. Alpha-1,3-glucan synthase (EC 2.4.1.34), encoded by AO090010000106;AO090026000523;AO090003001500.
- UDP-glucose → 1,3-beta-D-glucan + UDP in the cytoplasm. Alpha-1,3-glucan synthase (EC 2.4.1.34), encoded by AO090010000106;AO090026000523;AO090003001500.
- starch → alpha-D-glucose in the extracellular. Alpha-amylase (EC 3.2.1.3), encoded by AO090003001498;AO090003001497;AO090120000263.
- starch → alpha-D-glucose in the extracellular. Alpha-amylase (EC 3.2.1.3), encoded by AO090023000944;AO090120000196.
- starch → alpha-D-glucose in the extracellular. Alpha-amylase (EC 3.2.1.3), encoded by AO090023000944;AO090120000196.
- starch → alpha-D-glucose in the extracellular. Alpha-amylase (EC 3.2.1.3), encoded by AO090003001498;AO090003001497;AO090120000263.
- starch → alpha-D-glucose in the cytoplasm. Alpha-amylase (EC 3.2.1.1), encoded by AO090005001193.
- starch → alpha-D-glucose in the cytoplasm. Alpha-amylase (EC 3.2.1.1), encoded by AO090003001498;AO090003001497;AO090120000263.
- glycogen → alpha-D-glucose in the extracellular. Alpha-amylase (EC 3.2.1.3), encoded by AO090003001498;AO090003001497;AO090120000263.
- glycogen → alpha-D-glucose in the extracellular. Alpha-amylase (EC 3.2.1.3), encoded by AO090023000944;AO090120000196.
- glycogen → alpha-D-glucose in the extracellular. Alpha-amylase (EC 3.2.1.3), encoded by AO090023000944;AO090120000196.
- glycogen → alpha-D-glucose in the extracellular. Alpha-amylase (EC 3.2.1.3), encoded by AO090003001498;AO090003001497;AO090120000263.
- mannans → D-mannose in the cytoplasm. Mannosyl-oligosaccharide 1,2-alpha-mannosidase (EC 3.2.1.113), encoded by AO090003000476.
- mannans → D-mannose in the cytoplasm. Mannosyl-oligosaccharide 1,2-alpha-mannosidase (EC 3.2.1.113), encoded by AO090009000178.
- mannans → D-mannose in the cytoplasm. Mannosyl-oligosaccharide 1,2-alpha-mannosidase (EC 3.2.1.113), encoded by AO090003000057.
- mannans → D-mannose in the cytoplasm. Alpha-mannosidase (EC 3.2.1.113), encoded by AO090005001458.
- mannans → D-mannose in the cytoplasm. Alpha-mannosidase (EC 3.2.1.113), encoded by AO090003001225.
- mannans → D-mannose in the cytoplasm. Beta-mannosidase (EC 3.2.1.113), encoded by AO090001000556.
- mannans → D-mannose in the cytoplasm. Beta-mannosidase (EC 3.2.1.113), encoded by AO090005000740.
- mannans → D-mannose in the extracellular. Beta-mannosidase (EC 3.2.1.25), encoded by AO090010000208.
- pectate → D-galacturonate in the extracellular. Endo-polygalacturonase (EC 3.2.1.15), encoded by AO090023000401;AO090023000161.
- pectate → D-galacturonate in the extracellular. Endo-polygalacturonase (EC 3.2.1.15), encoded by AO090023000401;AO090023000161.
- pectate → D-galacturonate in the extracellular. Endo-polygalacturonase (EC 3.2.1.15), encoded by AO090005000186.
- alpha-L-arabinan → L-arabinose in the extracellular. Alpha-L-arabinofuranosidase (EC 3.2.1.55), encoded by AO090023000001.
- alpha-L-arabinan → L-arabinose in the extracellular. Alpha-L-arabinofuranosidase (EC 3.2.1.55), encoded by AO090124000023.
- alpha-L-arabinan → L-arabinose in the extracellular. Alpha-L-arabinofuranosidase (EC 3.2.1.55), encoded by AO090012000298.
- alpha-L-arabinan → L-arabinose in the extracellular. Alpha-L-arabinofuranosidase (EC 3.2.1.55), encoded by AO090020000712.
- alpha-L-arabinan → L-arabinose in the extracellular. Endo-1,5-alpha-L-arabinanase (EC 3.2.1.55), encoded by AO090005000476.
- alpha-L-arabinan → L-arabinose in the extracellular. Endo-1,5-alpha-L-arabinanase (EC 3.2.1.55), encoded by AO090701000481;AO090138000055.
- alpha-L-arabinan → L-arabinose in the extracellular. Endo-1,5-alpha-L-arabinanase (EC 3.2.1.55), encoded by AO090701000481;AO090138000055.
- xylans → D-xylose in the extracellular. Beta-xylosidase (EC 3.2.1.37), encoded by AO090005000986.
- xylans → D-xylose in the extracellular. Beta-xylosidase (EC 3.2.1.37), encoded by AO090103000120.
- xylans → D-xylose in the cytoplasm. Beta-xylosidase (EC 3.2.1.37), encoded by AO090005000337.
- xylans → D-xylose in the cytoplasm. Beta-xylosidase (EC 3.2.1.37), encoded by AO090005000698.
- xylans → D-xylose in the extracellular. Endo-1,4-beta-xylanase (EC 3.2.1.37), encoded by AO090103000326.
- xylans → D-xylose in the extracellular. Endo-1,4-beta-xylanase (EC 3.2.1.37), encoded by AO090701000887;AO090103000423;AO090001000208.
- xylans → D-xylose in the extracellular. Endo-1,4-beta-xylanase (EC 3.2.1.37), encoded by AO090001000111.
- xylans → D-xylose in the extracellular. Endo-1,4-beta-xylanase (EC 3.2.1.37), encoded by AO090005000305;AO090120000026.
- xylans → D-xylose in the extracellular. Endo-1,4-beta-xylanase (EC 3.2.1.37), encoded by AO090701000887;AO090103000423;AO090001000208.
- xylans → D-xylose in the extracellular. Endo-1,4-beta-xylanase (EC 3.2.1.37), encoded by AO090701000887;AO090103000423;AO090001000208.

Genes: AO090038000595, AO090010000463, AO090005001490, AO090009000174, AO090009000686, AO090011000715;AO090005001553, AO090001000221;AO090023000787, AO090003000905, AO090026000102, AO090001000348;AO090012000941, AO090038000439, AO090010000314, AO090003000497, AO090701000253;AO090010000034;AO090701000244, AO090011000140, AO090001000544, AO090009000554;AO090102000493;AO090009000552, AO090166000090, AO090701000274, AO090113000148, AO090038000425;AO090038000223, AO090003001511;AO090103000127;AO090012000135, AO090009000356, AO090120000075, AO090701000841, AO090102000032, AO090102000058, AO090010000757, AO090026000220, AO090113000054, AO090010000746;AO090003000321, AO090102000361, AO090010000483, AO090012000601, AO090005000884, AO090023000288, AO090003001209, AO090005001084;AO090038000471, AO090038000234;AO090103000129, AO090102000139, AO090103000019, AO090005000639, AO090023000367, AO090020000207, AO090102000586, AO090020000231, AO090102000563, AO090102000592;AO090102000591, AO090003000464, AO090005000815, AO090103000218, AO090003000680, AO090012000041, AO090103000180, AO090102000400, AO090103000023, AO090103000020, AO090001000710, AO090003001508, AO090005000003, AO090005000083, AO090012000259, AO090701000589;AO090012000084;AO090026000212;AO090005001370;AO090005001371, AO090011000449, AO090206000079, AO090113000128, AO090005000579, AO090026000321, AO090026000323, AO090023000239;AO090023000238, AO090003001241, AO090011000027;AO090020000697, AO090113000063, AO090003000990, AO090023000365, AO090020000144;AO090020000145, AO090001000604, AO090011000362, AO090010000106;AO090026000523;AO090003001500, AO090003001498;AO090003001497;AO090120000263, AO090023000944;AO090120000196, AO090005001193, AO090003000476, AO090009000178, AO090003000057, AO090005001458, AO090003001225, AO090001000556, AO090005000740, AO090010000208, AO090023000401;AO090023000161, AO090005000186, AO090023000001, AO090124000023, AO090012000298, AO090020000712, AO090005000476, AO090701000481;AO090138000055, AO090005000986, AO090103000120, AO090005000337, AO090005000698, AO090103000326, AO090701000887;AO090103000423;AO090001000208, AO090001000111, AO090005000305;AO090120000026